Secondary metabolism > terpenoids > terpene biosynthesis > isopentenyl phosphate kinase
Secale cereale, MapMan bin assignment (PLAZA 5.0)

Identifier: 9.1.4.1
Parent bin: Secondary metabolism > terpenoids > terpene biosynthesis

Genes assigned to this bin (1):
- GWHGASIY016068
